A KEGG organism pathway
Organism: Bufo bufo (common toad) (Eukaryotes > Animals > Amphibians > Anura)
The steps and any description are KEGG's general ones. This genome's genes are matched to them by orthology.

Reaction sequence 1 (genes listed for only part of it):
Step 1: [Protein]-L-serine + UDP-N-acetyl-D-galactosamine => Tn antigen. UDP-N-acetyl-D-galactosamine + [Protein]-L-serine <=> UDP + Tn antigen (R05907, EC 2.4.1.41). Catalysed by polypeptide N-acetylgalactosaminyltransferase: GALNT18 (120980963), 120981453, GALNT9 (120988664), GALNT7 (120990111), GALNTL6 (120991008), GALNT17 (120995548), GALNT6 (120996159), GALNT2 (120998651), GALNT14 (120999634), GALNT1 (121000685), GALNT15 (121002201), GALNT12 (121002676), 121002677, GALNT11 (121002684), GALNT10 (121007886), 121008154, GALNT5 (121008388), GALNT13 (121008466), 121008818, 121008819.
Step 2: Tn antigen => Thomsen-Friedenreich antigen. UDP-D-galactose + Tn antigen <=> UDP + Thomsen-Friedenreich antigen (R05908, EC 2.4.1.122). Catalysed by glycoprotein-N-acetylgalactosamine 3-beta-galactosyltransferase: 120993955, 120996078, 120996079, C1GALT1 (121000649); C1GALT1-specific chaperone 1: C1GALT1C1 (120977135).
Step 3: Thomsen-Friedenreich antigen => (Gal)1 (GalNAc)1 (GlcNAc)1 (Ser/Thr)1. UDP-N-acetyl-D-glucosamine + Thomsen-Friedenreich antigen <=> UDP + G00025 (R05912, EC 2.4.1.102). Catalysed by beta-1,3-galactosyl-O-glycosyl-glycoprotein beta-1,6-N-acetylglucosaminyltransferase: GCNT1 (120989141); beta-1,6-N-acetylglucosaminyltransferase 4: GCNT4 (120992448).
Step 4: From the product of step 1: Tn antigen => (GalNAc)1 (GlcNAc)1 (Ser/Thr)1. Reaction R05909. No gene is listed for this step.
Step 5: (GalNAc)1 (GlcNAc)1 (Ser/Thr)1 => (GalNAc)1 (GlcNAc)2 (Ser/Thr)1. Reaction R05915. No gene is listed for this step.
Step 6: From the product of step 1: Tn antigen => (GalNAc)1 (GlcNAc)1 (Ser/Thr)1. UDP-N-acetyl-D-glucosamine + Tn antigen <=> UDP + G00031 (R05910, EC 2.4.1.102). Catalysed by beta-1,3-galactosyl-O-glycosyl-glycoprotein beta-1,6-N-acetylglucosaminyltransferase: GCNT1.

Further reactions:
* Tn antigen => Sialyl-Tn antigen. CMP-N-acetylneuraminate + Tn antigen <=> CMP + Sialyl-Tn antigen (R05911, EC 2.4.3.3). Catalysed by alpha-N-acetylgalactosaminide alpha-2,6-sialyltransferase (sialyltransferase 7A): ST6GALNAC1 (121004739).
* Thomsen-Friedenreich antigen => Sialyl T antigen. CMP-N-acetylneuraminate + Thomsen-Friedenreich antigen <=> CMP + Sialyl T antigen (R05913, EC 2.4.3.4). Catalysed by beta-galactoside alpha-2,3-sialyltransferase (sialyltransferase 4A): ST3GAL1 (121001212); beta-galactoside alpha-2,3-sialyltransferase (sialyltransferase 4B): ST3GAL2 (120980517).
* Sialyl T antigen => (Gal)1 (GalNAc)1 (Neu5Ac)2 (Ser/Thr)1. CMP-N-acetylneuraminate + Sialyl T antigen <=> CMP + G00027 (R05914, EC 2.4.3.3, 2.4.3.7). Catalysed by N-acetylgalactosaminide alpha-2,6-sialyltransferase (sialyltransferase 7C): ST6GALNAC3 (120979864); N-acetylgalactosaminide alpha-2,6-sialyltransferase (sialyltransferase 7D): ST6GALNAC4 (120977179); alpha-N-acetylgalactosaminide alpha-2,6-sialyltransferase (sialyltransferase 7A): ST6GALNAC1; alpha-N-acetylgalactosaminide alpha-2,6-sialyltransferase (sialyltransferase 7B): ST6GALNAC2 (121003929), 121006139.
* Thomsen-Friedenreich antigen => (Gal)1 (GalNAc)1 (Neu5Ac)1 (Ser/Thr)1. CMP-N-acetylneuraminate + Thomsen-Friedenreich antigen <=> CMP + G10794 (R12704, EC 2.4.3.3). Catalysed by alpha-N-acetylgalactosaminide alpha-2,6-sialyltransferase (sialyltransferase 7A): ST6GALNAC1; alpha-N-acetylgalactosaminide alpha-2,6-sialyltransferase (sialyltransferase 7B): ST6GALNAC2, 121006139.
* Thomsen-Friedenreich antigen => (Gal)1 (GalNAc)1 (GlcNAc)1 (Ser/Thr)1. UDP-N-acetyl-D-glucosamine + Thomsen-Friedenreich antigen <=> UDP + G13153 (R12705). Catalysed by beta-1,3-N-acetylglucosaminyltransferase 3: B3GNT3 (120989390), 121009144.
* (GalNAc)1 (GlcNAc)1 (Ser/Thr)1 => (Gal)1 (GalNAc)1 (GlcNAc)1 (Ser/Thr)1. UDP-D-galactose + G00031 <=> UDP + G00032 (R07628, EC 2.4.1.-). Catalysed by beta-1,4-galactosyltransferase 5: B4GALT5 (121005224).

This pathway is Mucin type O-glycan biosynthesis - Bufo bufo (common toad).
KEGG pathway bbuf00512
Class: Metabolism > Glycan biosynthesis and metabolism

O-glycans are a class of glycans that modify serine or threonine residues of proteins. Biosynthesis of O-glycans starts from the transfer of N-acetylgalactosamine (GalNAc) to serine or threonine. The first GalNAc may be extended with sugars including galactose, N-acetylglucosamine, fucose, or sialic acid, but not mannose, glucose, or xylose. Depending on the sugars added, there are four common O-glycan core structures, cores 1 through 4, and an additional four, cores 5 though 8. Mucins are highly O-glycosylated glycoproteins ubiquitous in mucous secretions on cell surfaces and in body fluids. Mucin O-glycans can be branched, and many sugars or groups of sugars are antigenic. Important modifications of mucin O-glycans include O-acetylation of sialic acid and O-sulfation of galactose and N-acetylglucosamine.
